Tricarboxylic acid cycle in Gibbsiella quercinecans

Class: Carbohydrate metabolism. Proteins placed by automatic annotation (unreviewed entries).

Sub-pathway: isocitrate from oxaloacetate
Step 1 of 2: citrate synthase (unknown stereospecificity) (EC 2.3.3.16); citrate (Si)-synthase (EC 2.3.3.1). Genes: gltA (AWC35_05450, A0A250AY90)
  oxaloacetate + acetyl-CoA + H2O = citrate + CoA + H(+) [RHEA:16845]
Step 2 of 2: aconitate hydratase (EC 4.2.1.3). Genes: AWC35_24385 (A0A250B7L3)
  citrate = D-threo-isocitrate [RHEA:10336]
Step 2 of 2: aconitate hydratase (EC 4.2.1.3); 2-methylisocitrate dehydratase (EC 4.2.1.99). Genes: AWC35_15880 (A0A250B444)
  citrate = D-threo-isocitrate [RHEA:10336]
  (2S,3R)-3-hydroxybutane-1,2,3-tricarboxylate = 2-methyl-cis-aconitate + H2O [RHEA:17941]

Sub-pathway: succinate from succinyl-CoA (ligase route)
Step 1 of 1: succinate--CoA ligase (ADP-forming) (EC 6.2.1.5); succinate--CoA ligase (GDP-forming) (EC 6.2.1.4). Genes: sucD (AWC35_05410, A0A250AY46), sucC (AWC35_05415, A0A250AYA7), sucC (AWC35_19090, A0A250B5A5), sucD (AWC35_19095, A0A250B5C1)
  succinate + ATP + CoA = succinyl-CoA + ADP + phosphate [RHEA:17661]
  GTP + succinate + CoA = succinyl-CoA + GDP + phosphate [RHEA:22120]

Sub-pathway: fumarate from succinate (eukaryal route)
Step 1 of 1: succinate dehydrogenase (EC 1.3.5.1). Genes: sdhA (AWC35_05435, A0A250AY08)
  a quinone + succinate = fumarate + a quinol [RHEA:40523]

Sub-pathway: (S)-malate from fumarate
Step 1 of 1: fumarate hydratase (EC 4.2.1.2). Genes: fumC (AWC35_23440, A0A250B736)
  (S)-malate = fumarate + H2O [RHEA:12460]

Not placed at a step:
Other members. Genes: sdhD (AWC35_05440, A0A250AXY3)
